One subsystem of Path2Models BMID000000141043, a genome-scale metabolic model of Pantoea vagans (strain C9-1): 1 reaction and 4 genes.
The model assigns no subsystems; reactions are grouped by the KEGG pathway of their KEGG reaction, so a group may be only a fragment of its pathway. Arrows are two-way because the pipeline did not curate directions.

- H(+) + malonyl-CoA(5-) + ADP + phosphate <=> acetyl-CoA(4-) + ATP + bicarbonate in the intracellular. Acetyl-CoA:carbon-dioxide ligase (ADP-forming) (EC 6.4.1.2), encoded by Pvag_0218 or Pvag_2126 or Pvag_2830 or Pvag_2831. KEGG R00742.

Subsystem: Tetracycline biosynthesis